Glycine, serine and threonine metabolism - Phascolarctos cinereus (koala)
KEGG pathway pcw00260
Organism: Phascolarctos cinereus (koala) (Eukaryotes > Animals > Mammals > other Metatheria)
The steps and any description are KEGG's general ones. This genome's genes are matched to them by orthology.
Class: Metabolism > Amino acid metabolism

Serine is derived from 3-phospho-D-glycerate, an intermediate of glycolysis, and glycine is derived from serine. Threonine is an essential amino acid, which animals cannot synthesize. In bacteria and plants, threonine is derived from aspartate.

Serine biosynthesis, glycerate-3P => serine (module M00020, complete in this genome):
(1) 3-Phospho-D-glycerate <=> 3-Phosphonooxypyruvate. 3-Phospho-D-glycerate + NAD+ <=> 3-Phosphonooxypyruvate + NADH + H+ (R01513, EC 1.1.1.95). Catalysed by D-3-phosphoglycerate dehydrogenase / 2-oxoglutarate reductase: PHGDH (110219689).
(2) 3-Phosphonooxypyruvate <=> O-Phospho-L-serine. O-Phospho-L-serine + 2-Oxoglutarate <=> 3-Phosphonooxypyruvate + L-Glutamate (R04173, EC 2.6.1.52). Catalysed by phosphoserine aminotransferase: PSAT1 (110214621).
(3) O-Phospho-L-serine => L-Serine. O-Phospho-L-serine + H2O <=> L-Serine + Orthophosphate (R00582, EC 3.1.3.3). Catalysed by phosphoserine phosphatase: PSPH (110222109).

Betaine biosynthesis, choline => betaine (module M00555, complete in this genome):
(1) Choline => Betaine aldehyde. Choline + Acceptor <=> Betaine aldehyde + Reduced acceptor (R01025, EC 1.1.99.1). Catalysed by choline dehydrogenase: CHDH (110197050).
(2) Betaine aldehyde => Betaine. Betaine aldehyde + NAD+ + H2O <=> Betaine + NADH + 2 H+ (R02565, EC 1.2.1.8). Catalysed by aldehyde dehydrogenase family 7 member A1: ALDH7A1 (110223911). Alternatively: Betaine aldehyde + NADP+ + H2O <=> Betaine + NADPH + 2 H+ (R02566, EC 1.2.1.8). Catalysed by aldehyde dehydrogenase family 7 member A1: ALDH7A1.

Glycine cleavage system (module M00621, complete in this genome):
(1) Glycine + Lipoylprotein <=> [Protein]-S8-aminomethyldihydrolipoyllysine + CO2 (R03425, EC 1.4.4.2). Catalysed by glycine cleavage system P protein (glycine dehydrogenase): GLDC (110221657).
(2) [Protein]-S8-aminomethyldihydrolipoyllysine + Tetrahydrofolate <=> Dihydrolipoylprotein + 5,10-Methylenetetrahydrofolate + Ammonia (R04125, EC 2.1.2.10). Catalysed by glycine cleavage system T protein (aminomethyltransferase): AMT (110216902).
(3) Dihydrolipoylprotein => Lipoylprotein. Dihydrolipoylprotein + NAD+ <=> Lipoylprotein + NADH + H+ (R03815, EC 1.8.1.4). Catalysed by dihydrolipoyl dehydrogenase: DLD (110207017).
(4) From the substrate of step 2: Glycine + Tetrahydrofolate => Ammonia + 5,10-Methylenetetrahydrofolate. Glycine + Tetrahydrofolate + NAD+ <=> 5,10-Methylenetetrahydrofolate + Ammonia + CO2 + NADH + H+ (R01221, EC 1.4.1.27). Catalysed by glycine cleavage system P protein (glycine dehydrogenase): GLDC; dihydrolipoyl dehydrogenase: DLD; glycine cleavage system T protein (aminomethyltransferase): AMT; glycine cleavage system H protein: GCSH (110212637), 110212353.

Betaine metabolism, animals, betaine => glycine (module M00974, complete in this genome):
(1) Betaine => N,N-Dimethylglycine. Betaine + L-Homocysteine <=> N,N-Dimethylglycine + L-Methionine (R02821, EC 2.1.1.5). Catalysed by betaine-homocysteine S-methyltransferase: LOC110216636 (110216636).
(2) N,N-Dimethylglycine => Sarcosine. N,N-Dimethylglycine + Tetrahydrofolate + Electron-transferring flavoprotein <=> Sarcosine + 5,10-Methylenetetrahydrofolate + Reduced electron-transferring flavoprotein (R01565, EC 1.5.8.4). Catalysed by dimethylglycine dehydrogenase: DMGDH (110216593).
(3) Sarcosine => Glycine. Sarcosine + Tetrahydrofolate + Electron-transferring flavoprotein <=> Glycine + 5,10-Methylenetetrahydrofolate + Reduced electron-transferring flavoprotein (R00611, EC 1.5.8.3). Catalysed by sarcosine dehydrogenase: SARDH (110205373).

Cysteine biosynthesis, homocysteine + serine => cysteine (module M00338, complete in this genome):
(1) L-Serine + L-Homocysteine => L-Cystathionine. L-Serine + L-Homocysteine <=> L-Cystathionine + H2O (R01290, EC 4.2.1.22). Catalysed by cystathionine beta-synthase: CBS (110199155).
(2) L-Cystathionine <=> L-Cysteine. L-Cystathionine + H2O <=> L-Cysteine + Ammonia + 2-Oxobutanoate (R01001, EC 4.4.1.1). Catalysed by cystathionine gamma-lyase: CTH (110212881).

Creatine pathway (module M00047, complete in this genome):
(1) L-Arginine => Guanidinoacetate. L-Arginine + Glycine <=> L-Ornithine + Guanidinoacetate (R00565, EC 2.1.4.1). Catalysed by glycine amidinotransferase: GATM (110223693).
(2) Guanidinoacetate => Creatine. S-Adenosyl-L-methionine + Guanidinoacetate <=> S-Adenosyl-L-homocysteine + Creatine (R01883, EC 2.1.1.2). Catalysed by guanidinoacetate N-methyltransferase: GAMT (110223482).
(3) Creatine => Phosphocreatine. ATP + Creatine <=> ADP + Phosphocreatine (R01881, EC 2.7.3.2). Catalysed by creatine kinase: CKB (110197349), CKMT2 (110222607), CKMT1A (110223738); creatine kinase M-type: CKM (110203641).
(4) Phosphocreatine => Creatinine. Phosphocreatine <=> Creatinine + Orthophosphate (R07420). Non-enzymatic.

Betaine degradation, bacteria, betaine => pyruvate (module M00975, partly present):
(1) Betaine => N,N-Dimethylglycine. Reaction R13016. No gene is listed for this step.
(2) N,N-Dimethylglycine => Sarcosine. Reaction R01565 (DMGDH), as in step 2 of module M00974.
(3) Sarcosine => Glycine. Sarcosine + H2O + Oxygen <=> Glycine + Formaldehyde + Hydrogen peroxide (R00610, EC 1.5.3.1). Catalysed by sarcosine oxidase / L-pipecolate oxidase: PIPOX (110192288).
(4) Glycine <=> L-Serine. 5,10-Methylenetetrahydrofolate + Glycine + H2O <=> Tetrahydrofolate + L-Serine (R00945, EC 2.1.2.1). Catalysed by glycine hydroxymethyltransferase: SHMT1 (110194808), SHMT2 (110210966).
(5) L-Serine => Pyruvate. L-Serine <=> Pyruvate + Ammonia (R00220, EC 4.3.1.17, 4.3.1.19). Catalysed by threonine dehydratase: LOC110221504 (110221504); L-serine/L-threonine ammonia-lyase: SDS (110202080), SDSL (110202081).

Further reactions:
- Glycine => Glyoxylate. Glycine + H2O + Oxygen <=> Glyoxylate + Ammonia + Hydrogen peroxide (R00366, EC 1.4.3.3). Catalysed by D-amino-acid oxidase: DAO (110222852).
- Glycine <=> Sarcosine. S-Adenosyl-L-methionine + Glycine <=> S-Adenosyl-L-homocysteine + Sarcosine (R00367, EC 2.1.1.20). Catalysed by glycine N-methyltransferase: GNMT (110201291).
- Glycine <=> L-2-Amino-3-oxobutanoic acid. Acetyl-CoA + Glycine <=> CoA + L-2-Amino-3-oxobutanoic acid (R00371, EC 2.3.1.29). Catalysed by glycine C-acetyltransferase: GCAT (110205591).
- Aminoacetone => Methylglyoxal. Aminoacetone + H2O + Oxygen <=> Methylglyoxal + Ammonia + Hydrogen peroxide (R02529, EC 1.4.3.21, 1.4.3.4). Catalysed by monoamine oxidase: MAOA (110214802), 110214856; primary-amine oxidase: AOC3 (110198428), AOC2 (110198430).
- Glycine <=> Glyoxylate. Glycine + 2-Oxoglutarate <=> Glyoxylate + L-Glutamate (R00372, EC 2.6.1.44). Catalysed by alanine-glyoxylate transaminase / (R)-3-amino-2-methylpropionate-pyruvate transaminase: AGXT2 (110214612); alanine-glyoxylate transaminase / serine-glyoxylate transaminase / serine-pyruvate transaminase: AGXT (110210154).
- Glycine => 5-Aminolevulinate. Succinyl-CoA + Glycine <=> 5-Aminolevulinate + CoA + CO2 (R00830, EC 2.3.1.37). Catalysed by 5-aminolevulinate synthase: ALAS2 (110203448), ALAS1 (110197537).
- L-Threonine => 2-Oxobutanoate. L-Threonine <=> 2-Oxobutanoate + Ammonia (R00996, EC 4.3.1.19). Catalysed by threonine dehydratase: LOC110221504; L-serine/L-threonine ammonia-lyase: SDS, SDSL.
- L-Threonine => L-2-Amino-3-oxobutanoic acid. L-Threonine + NAD+ <=> L-2-Amino-3-oxobutanoic acid + NADH + H+ (R01465, EC 1.1.1.103). Catalysed by threonine 3-dehydrogenase: 110200442.
- L-Serine <=> Hydroxypyruvate. L-Serine + Pyruvate <=> Hydroxypyruvate + L-Alanine (R00585, EC 2.6.1.51). Catalysed by alanine-glyoxylate transaminase / serine-glyoxylate transaminase / serine-pyruvate transaminase: AGXT.
- L-Serine <=> Glycine. L-Serine + Glyoxylate <=> Hydroxypyruvate + Glycine (R00588, EC 2.6.1.45). Catalysed by alanine-glyoxylate transaminase / serine-glyoxylate transaminase / serine-pyruvate transaminase: AGXT.
- L-Serine <=> D-Serine (R00589, EC 5.1.1.18). Catalysed by serine racemase: SRR (110222116).
- L-Serine => L-Cysteine. L-Serine + Hydrogen sulfide <=> L-Cysteine + H2O (R00891, EC 4.2.1.22). Catalysed by cystathionine beta-synthase: CBS.
- D-Glycerate <=> Hydroxypyruvate. D-Glycerate + NAD+ <=> Hydroxypyruvate + NADH + H+ (R01388, EC 1.1.1.81). Catalysed by glyoxylate/hydroxypyruvate reductase: GRHPR (110220544).
- D-Glycerate <=> Hydroxypyruvate. D-Glycerate + NADP+ <=> Hydroxypyruvate + NADPH + H+ (R01392, EC 1.1.1.79, 1.1.1.81). Catalysed by glyoxylate/hydroxypyruvate reductase: GRHPR.
- D-Glycerate => 2-Phospho-D-glycerate. D-Glycerate + ATP <=> 2-Phospho-D-glycerate + ADP (R08572, EC 2.7.1.165). Catalysed by glycerate 2-kinase: GLYCTK (110197546).
- 2-Phospho-D-glycerate <=> 3-Phospho-D-glycerate (R01518, EC 5.4.2.11). Catalysed by 2,3-bisphosphoglycerate-dependent phosphoglycerate mutase: PGAM1 (110215480), 110223952, PGAM2 (110192542); bisphosphoglycerate/phosphoglycerate mutase: BPGM (110219158).

Compounds on the reference map, across all species:
CO2; Ammonia; Pyruvate; Glycine; Glyoxylate; L-Aspartate; L-Serine; L-Tryptophan; L-Cysteine; Tetrahydrofolate; 2-Oxobutanoate; Choline; 5,10-Methylenetetrahydrofolate; Hydroxypyruvate; L-Threonine; 3-Phospho-D-glycerate; Sarcosine; D-Glycerate; L-Homoserine; Creatine; 5-Aminolevulinate; L-Aspartate 4-semialdehyde; Methylglyoxal; Betaine aldehyde; Guanidinoacetate; 2-Phospho-D-glycerate; Betaine; D-Serine; 1,3-Diaminopropane; O-Phospho-L-serine; N,N-Dimethylglycine; O-Phospho-L-homoserine; [Protein]-S8-aminomethyldihydrolipoyllysine; Aminoacetone; Lipoylprotein; L-Cystathionine; Phosphatidylserine; Dihydrolipoylprotein; 4-Phospho-L-aspartate; (R)-1-Aminopropan-2-ol; 3-Phosphonooxypyruvate; L-2,4-Diaminobutanoate; L-2-Amino-3-oxobutanoic acid; L-Allothreonine; Ectoine; N(gamma)-Acetyldiaminobutyrate; 5-Hydroxyectoine; N(alpha)-Acetyl-L-2,4-diaminobutyrate

Modules complete in this genome:
- Serine biosynthesis, glycerate-3P => serine (M00020)
- Cysteine biosynthesis, homocysteine + serine => cysteine (M00338)
- Creatine pathway (M00047)
- Betaine biosynthesis, choline => betaine (M00555)
- Glycine cleavage system (M00621)
- Betaine metabolism, animals, betaine => glycine (M00974)

Related pathways:
- Glycolysis / Gluconeogenesis; Citrate cycle (TCA cycle); Purine metabolism; Alanine, aspartate and glutamate metabolism; Cysteine and methionine metabolism; Valine, leucine and isoleucine biosynthesis; Arginine and proline metabolism; D-Amino acid metabolism; Glycerophospholipid metabolism; Sphingolipid metabolism; Pyruvate metabolism; Glyoxylate and dicarboxylate metabolism; Propanoate metabolism; Porphyrin metabolism; Sulfur metabolism
